Betaine biosynthesis via choline pathway in Chunga burmeisteri

Class: Amine and polyamine biosynthesis. Proteins placed by automatic annotation (unreviewed entries).

Sub-pathway: betaine aldehyde from choline (cytochrome c reductase route)
Step 1 of 1: choline dehydrogenase (EC 1.1.99.1). Genes: Chdh (CHUBUR_R02246, A0A7K5GFT1)
  choline + A = betaine aldehyde + AH2 [RHEA:17433]
